Menaquinone biosynthesis in Desulfoplanes formicivorans

Class: Quinol/quinone metabolism. Proteins placed by automatic annotation (unreviewed entries).

Sub-pathway: menaquinol from 1,4-dihydroxy-2-naphthoate
Step 1 of 2: 1,4-dihydroxy-2-naphthoate polyprenyltransferase (EC 2.5.1.74). Genes: menA (DPF_2396, A0A194AKA3)
  an all-trans-polyprenyl diphosphate + 1,4-dihydroxy-2-naphthoate + H(+) = a 2-demethylmenaquinol + CO2 + diphosphate [RHEA:26478]
Step 2 of 2: demethylmenaquinone methyltransferase (EC 2.1.1.163). Genes: menG (DPF_1011, A0A194AGG8)
  a 2-demethylmenaquinol + S-adenosyl-L-methionine = a menaquinol + S-adenosyl-L-homocysteine + H(+) [RHEA:42640]

Not placed at a step:
Member: futalosine hydrolase (EC 3.2.2.26). Genes: mqnB (DPF_1013, A0A194AE02)
  futalosine + H2O = dehypoxanthine futalosine + hypoxanthine [RHEA:25904]
Member: aminodeoxyfutalosine synthase (EC 2.5.1.120). Genes: mqnE (DPF_1433, A0A194AF72)
  3-[(1-carboxyvinyl)-oxy]benzoate + S-adenosyl-L-methionine + H2O = 6-amino-6-deoxyfutalosine + hydrogencarbonate + L-methionine + H(+) [RHEA:33075]
Member: cyclic dehypoxanthinyl futalosine synthase (EC 1.21.98.1). Genes: mqnC (DPF_0810, A0A194AFJ9)
  dehypoxanthine futalosine + S-adenosyl-L-methionine = cyclic dehypoxanthinylfutalosinate + 5'-deoxyadenosine + L-methionine + H(+) [RHEA:33083]
Member: 5,8-dihydroxy-2-naphthoate synthase (EC 4.1.99.29). Genes: mqnD (DPF_1014, A0A194AG57)
  cyclic dehypoxanthinylfutalosinate = 1,4-dihydroxy-6-naphthoate + dihydroxyacetone [RHEA:33087]
Member: chorismate dehydratase (EC 4.2.1.151). Genes: mqnA (DPF_2166, A0A194AJM4)
  chorismate = 3-[(1-carboxyvinyl)-oxy]benzoate + H2O [RHEA:40051]
